# Protein biosynthesis > ribosome biogenesis > large ribosomal subunit (LSU) > LSU processome > pre-60S ribosomal subunit nuclear assembly > assembly factor (SSF1)

Organism: Erigeron canadensis
Source: MapMan bin assignment (PLAZA 5.0)

Genes assigned to this bin (1):
- ECA238G0492

Identifier: 17.1.2.2.1.1
Parent bin: Protein biosynthesis > ribosome biogenesis > large ribosomal subunit (LSU) > LSU processome > pre-60S ribosomal subunit nuclear assembly
